Pathway: Ascorbate and aldarate metabolism - Bengtsoniella intestinalis
KEGG pathway bie00053
Organism: Bengtsoniella intestinalis (Prokaryotes > Bacteria > Clostridia > Bengtsoniella)
Projected from a reference pathway through KEGG orthologs, so not all of it need apply to this organism.
Only part of this genome's gene assignments is listed here.
Class: Metabolism > Carbohydrate metabolism

[Reactions]
L-Ribulose 5-phosphate <=> D-Xylulose 5-phosphate (R05850, EC 5.1.3.4). Catalysed by L-ribulose-5-phosphate 4-epimerase: araD (RFF05_15760).
